(S)-3-hydroxy-3-methylglutaryl-CoA degradation in Verticillium longisporum

Class: Metabolic intermediate metabolism. Proteins placed by automatic annotation (unreviewed entries).

Sub-pathway: acetoacetate from (S)-3-hydroxy-3-methylglutaryl-CoA
Step 1 of 1: hydroxymethylglutaryl-CoA lyase (EC 4.1.3.4). Genes: BN1708_001512 (A0A0G4MT78)
  (3S)-3-hydroxy-3-methylglutaryl-CoA = acetoacetate + acetyl-CoA [RHEA:24404]
